Pathway: Glycosaminoglycan biosynthesis - heparan sulfate / heparin - Tenebrio molitor (yellow mealworm)
KEGG pathway tmol00534
Organism: Tenebrio molitor (yellow mealworm) (Eukaryotes > Animals > Insects > Coleoptera)
Genes are placed on KEGG's reference pathway by orthology. The organism may not use every step.
Only part of this genome's gene assignments is listed here.
Class: Metabolism > Glycan biosynthesis and metabolism

[Glycosaminoglycan biosynthesis, linkage tetrasaccharide (module M00057, complete in this genome)]
Step 1: [Protein]-L-serine => (Xyl)1 (Ser)1. UDP-D-xylose + [Protein]-L-serine <=> UDP + G00154 (R05925, EC 2.4.2.26). Catalysed by protein xylosyltransferase: oxt (138141181).
Step 2: (Xyl)1 (Ser)1 => (Gal)1 (Xyl)1 (Ser)1. UDP-D-galactose + G00154 <=> UDP + G00155 (R05926, EC 2.4.1.133). Catalysed by xylosylprotein 4-beta-galactosyltransferase: beta4GalT7 (138127409).
Step 3: (Gal)1 (Xyl)1 (Ser)1 => (Gal)2 (Xyl)1 (Ser)1. UDP-D-galactose + G00155 <=> UDP + G00156 (R05927, EC 2.4.1.134). Catalysed by galactosylxylosylprotein 3-beta-galactosyltransferase: beta3GalTII (138131435).
Step 4: (Gal)2 (Xyl)1 (Ser)1 => (Gal)2 (GlcA)1 (Xyl)1 (Ser)1. UDP-D-glucuronate + G00156 <=> UDP + G00157 (R05928, EC 2.4.1.135). Catalysed by galactosylgalactosylxylosylprotein 3-beta-glucuronosyltransferase 3: GlcAT-I (138133387).

[Glycosaminoglycan biosynthesis, heparan sulfate backbone (module M00059, complete in this genome)]
Step 1: (Gal)2 (GlcA)1 (Xyl)1 (Ser)1 => (Gal)2 (GlcA)1 (GlcNAc)1 (Xyl)1 (Ser)1. UDP-N-acetyl-D-glucosamine + G00157 <=> UDP + G00162 (R05930, EC 2.4.1.223). Catalysed by alpha-1,4-N-acetylglucosaminyltransferase EXTL3: botv (138132287).
Step 2: (Gal)2 (GlcA)1 (GlcNAc)1 (Xyl)1 (Ser)1 => (Gal)2 (GlcA)2 (GlcNAc)1 (Xyl)1 (Ser)1. UDP-D-glucuronate + G00162 <=> UDP + G00163 (R05935, EC 2.4.1.225). Catalysed by glucuronyl/N-acetylglucosaminyl transferase EXT1: ttv (138140297); glucuronyl/N-acetylglucosaminyl transferase EXT2: sotv (138134409).
Step 3: (Gal)2 (GlcA)2 (GlcNAc)1 (Xyl)1 (Ser)1 => (Gal)2 (GlcA)2 (GlcNAc)2 (Xyl)1 (Ser)1. UDP-N-acetyl-D-glucosamine + G00163 <=> UDP + G00164 (R05936, EC 2.4.1.224). Catalysed by alpha-1,4-N-acetylglucosaminyltransferase EXTL3: botv.

[Further reactions]
G00164 + UDP-D-glucuronate <=> G00165 + UDP (R10138, EC 2.4.1.225). Catalysed by glucuronyl/N-acetylglucosaminyl transferase EXT1: ttv; glucuronyl/N-acetylglucosaminyl transferase EXT2: sotv.
G00165 + UDP-N-acetyl-D-glucosamine <=> G13062 + UDP (R10139, EC 2.4.1.224). Catalysed by glucuronyl/N-acetylglucosaminyl transferase EXT1: ttv; glucuronyl/N-acetylglucosaminyl transferase EXT2: sotv.

[Other genes on the map]
Hsepi (138125538): heparosan-N-sulfate-glucuronate 5-epimerase [K01793; EC 5.1.3.17]
138130688: heparan sulfate 2-O-sulfotransferase HS2ST1 [K02513; EC 2.8.2.-]
Hs6st (138130580): heparan sulfate 6-O-sulfotransferase HS6ST1 [K02514; EC 2.8.2.-]
sfl (138131117): heparan sulfate N-deacetylase/N-sulfotransferase NDST2 [K02577; EC 3.5.1.-, 2.8.2.8]
Hs3st-B (138139250): [heparan sulfate]-glucosamine 3-sulfotransferase 3 [K07809; EC 2.8.2.30]
Hs3st-A (138125426): [heparan sulfate]-glucosamine 3-sulfotransferase 5 [K08104; EC 2.8.2.23]

[Modules complete in this genome]
Glycosaminoglycan biosynthesis, linkage tetrasaccharide (M00057)
Glycosaminoglycan biosynthesis, heparan sulfate backbone (M00059)
